Glyoxylate cycle in Limibacillus halophilus

Class: Carbohydrate metabolism. Proteins placed by automatic annotation (unreviewed entries).

Sub-pathway: (S)-malate from isocitrate
Step 2 of 2: malate synthase (EC 2.3.3.9). Genes: glcB (FHR98_003063, A0A839T0T1)
  glyoxylate + acetyl-CoA + H2O = (S)-malate + CoA + H(+) [RHEA:18181]
